A KEGG organism pathway
Organism: Pseudonocardia autotrophica (Prokaryotes > Bacteria > Actinomycetota > Pseudonocardia)
Projected from a reference pathway through KEGG orthologs, so not all of it need apply to this organism.

Reaction sequence 1 (genes listed for only part of it):
Step 1: GTP => 2,5-Diamino-6-(5-phospho-D-ribosylamino)pyrimidin-4(3H)-one. GTP + 4 H2O <=> Formate + 2,5-Diamino-6-(5-phospho-D-ribosylamino)pyrimidin-4(3H)-one + 2 Orthophosphate (R00425, EC 3.5.4.25). Catalysed by 3,4-dihydroxy 2-butanone 4-phosphate synthase / GTP cyclohydrolase II: ribA_1 (Pdca_31640), Pdca_49610, ribA_2 (Pdca_67010).
Step 2: 2,5-Diamino-6-(5-phospho-D-ribosylamino)pyrimidin-4(3H)-one => 5-Amino-6-(5'-phosphoribosylamino)uracil. 2,5-Diamino-6-(5-phospho-D-ribosylamino)pyrimidin-4(3H)-one + H2O <=> 5-Amino-6-(5'-phosphoribosylamino)uracil + Ammonia (R03459, EC 3.5.4.26). Catalysed by diaminohydroxyphosphoribosylaminopyrimidine deaminase / 5-amino-6-(5-phosphoribosylamino)uracil reductase: ribD (Pdca_31620).
Step 3: 5-Amino-6-(5'-phosphoribosylamino)uracil => 5-Amino-6-(5'-phospho-D-ribitylamino)uracil. 5-Amino-6-(5'-phospho-D-ribitylamino)uracil + NADP+ <=> 5-Amino-6-(5'-phosphoribosylamino)uracil + NADPH + H+ (R03458, EC 1.1.1.193). Catalysed by diaminohydroxyphosphoribosylaminopyrimidine deaminase / 5-amino-6-(5-phosphoribosylamino)uracil reductase: ribD.
Step 4: 5-Amino-6-(5'-phospho-D-ribitylamino)uracil => 5-Amino-6-(1-D-ribitylamino)uracil. Reaction R07280. No gene is listed for this step.
Step 5: New starting compound: D-Ribulose 5-phosphate => L-3,4-Dihydroxybutan-2-one 4-phosphate. D-Ribulose 5-phosphate <=> L-3,4-Dihydroxybutan-2-one 4-phosphate + Formate (R07281, EC 4.1.99.12). Catalysed by 3,4-dihydroxy 2-butanone 4-phosphate synthase: Pdca_21100; 3,4-dihydroxy 2-butanone 4-phosphate synthase / GTP cyclohydrolase II: ribA_1, Pdca_49610, ribA_2.
Step 6: 5-Amino-6-(1-D-ribitylamino)uracil + L-3,4-Dihydroxybutan-2-one 4-phosphate => 6,7-Dimethyl-8-(D-ribityl)lumazine. 5-Amino-6-(1-D-ribitylamino)uracil + L-3,4-Dihydroxybutan-2-one 4-phosphate <=> 6,7-Dimethyl-8-(D-ribityl)lumazine + 2 H2O + Orthophosphate (R04457, EC 2.5.1.78). Catalysed by 6,7-dimethyl-8-ribityllumazine synthase: ribH (Pdca_31650).
Step 7: 6,7-Dimethyl-8-(D-ribityl)lumazine => Riboflavin. 2 6,7-Dimethyl-8-(D-ribityl)lumazine <=> Riboflavin + 5-Amino-6-(1-D-ribitylamino)uracil (R00066, EC 2.5.1.9). Catalysed by riboflavin synthase: Pdca_31630.
Step 8: Riboflavin => FMN. ATP + Riboflavin <=> ADP + FMN (R00549, EC 2.7.1.26). Catalysed by riboflavin kinase / FMN adenylyltransferase: Pdca_13070, ribF (Pdca_19620).
Step 9: FMN => FAD. ATP + FMN <=> Diphosphate + FAD (R00161, EC 2.7.7.2). Catalysed by riboflavin kinase / FMN adenylyltransferase: Pdca_13070, ribF.

Further reactions:
Dimethylallyl phosphate + Reduced FMN => Prenylated FMNH2. Dimethylallyl phosphate + Reduced FMN <=> Prenylated FMNH2 + Orthophosphate (R11225, EC 2.5.1.129). Catalysed by flavin prenyltransferase: ubiX (Pdca_67660).
FMN => Reduced FMN. Reduced FMN + NADP+ <=> FMN + NADPH + H+ (R05706, EC 1.5.1.38). Catalysed by FMN reductase: Pdca_41010.

The pathway described above: Riboflavin metabolism - Pseudonocardia autotrophica
KEGG pathway paut00740
Class: Metabolism > Metabolism of cofactors and vitamins
